EMBL GEMs Thermotoga neapolitana DSM 4359: Alternate Carbon Metabolism
Organism: Thermotoga neapolitana DSM 4359
64 reactions and 58 genes.
The model file names no subsystems; reactions are grouped by the subsystem or pathway that their identifiers have in BiGG, VMH, KEGG or MetaCyc, so a group may be only a fragment of its pathway.

1. 5-dehydro-D-gluconate reductase (5DGLCNR), EC 1.1.1.69
   5-Dehydro-D-gluconate + H+ + NADPH <-> D-Gluconate + NADP+  (cytosol)
   Genes: WP_015918743.1

2. Gluconokinase (GNK), EC 2.7.1.12
   ATP + D-Gluconate -> 6-Phospho-D-gluconate + ADP + H+  (cytosol)
   Genes: WP_015918741.1

3. Alcohol dehydrogenase (glycerol) (ALCD19), EC 1.1.1.72
   D-Glyceraldehyde + H+ + NADH <-> Glycerol + NAD+  (cytosol)
   Genes: WP_015919075.1 and WP_038067931.1

4. Glycerol dehydrogenase (GLYCDx), EC 1.1.1.6
   Glycerol + NAD+ -> Dihydroxyacetone + H+ + NADH  (cytosol)
   Genes: WP_038066421.1

5. Glycerol kinase (GLYK), EC 2.7.1.30
   ATP + Glycerol -> ADP + Glycerol 3-phosphate + H+  (cytosol)
   Genes: WP_004080610.1 or WP_015919556.1

6. Allantoate amidohydrolase (ALLTAMH), EC 3.5.3.9
   Allantoate + 2 H+ + 2 H2O -> CO2 + 2 Ammonium + (-)-Ureidoglycolate  (cytosol)

7. N-acetyl-D-mannosamine kinase (AMANK), EC 2.7.1.60
   N-Acetyl-D-mannosamine + ATP -> N-Acetyl-D-mannosamine 6-phosphate + ADP + H+  (cytosol)

8. N-acetylmannosamine 6-phosphate epimerase (AMANAPEr), EC 5.1.3.9
   N-Acetyl-D-mannosamine 6-phosphate <-> N-Acetyl-D-glucosamine 6-phosphate  (cytosol)

9. N-acetylglucosamine-6-phosphate deacetylase (AGDC), EC 3.5.1.25
   N-Acetyl-D-glucosamine 6-phosphate + H2O -> Acetate + D-Glucosamine 6-phosphate  (cytosol)
   Genes: WP_038068068.1

10. Glucosamine-6-phosphate deaminase (G6PDA), EC 3.5.99.6
   D-Glucosamine 6-phosphate + H2O -> D-Fructose 6-phosphate + Ammonium  (cytosol)
   Genes: WP_015920178.1

11. Mannose-6-phosphate isomerase (MAN6PI), EC 5.3.1.8
   D-Mannose 6-phosphate <-> D-Fructose 6-phosphate  (cytosol)
   Genes: WP_015920260.1

12. L-fucose isomerase (ARABDI), EC 5.3.1.3
   D Arabinose <-> D-Ribulose  (cytosol)
   Genes: WP_015919400.1

13. L-arabinose isomerase (ARAI), EC 5.3.1.4
   L-Arabinose <-> L-Ribulose  (cytosol)
   Genes: WP_015918904.1

14. L-ribulokinase (L-ribulose) (RBK_L1), EC 2.7.1.16
   ATP + L-Ribulose -> ADP + H+ + L-Ribulose 5-phosphate  (cytosol)
   Genes: WP_038066592.1

15. L-ribulose-phosphate 4-epimerase (RBP4E), EC 5.1.3.4
   L-Ribulose 5-phosphate <-> D-Xylulose 5-phosphate  (cytosol)
   Genes: WP_038066595.1

16. 6-phospho-beta-glucosidase (BGLA1)
   H2O + 6pgg c -> D-Glucose 6-phosphate + D-Glucose  (cytosol)
   Genes: WP_015919766.1

17. Phosphoglucomutase (PGMT), EC 5.4.2.5
   D-Glucose 1-phosphate <-> D-Glucose 6-phosphate  (cytosol)
   Genes: WP_015919380.1 or WP_038067763.1

18. Xylose isomerase (XYLI2), EC 5.3.1.5
   D-Glucose <-> D-Fructose  (cytosol)
   Genes: WP_015919215.1

19. Hexokinase (D-fructose:ATP) (HEX7), EC 2.7.1.4
   ATP + D-Fructose -> ADP + D-Fructose 6-phosphate + H+  (cytosol)
   Genes: WP_015918763.1 or WP_015918882.1

20. 3,5-cyclic-nucleotide phosphodiesterase (CDGUNPD)
   H2O + Cyclic diguanosine monophosphate -> H+ + 5-Phosphoguanylyl(3->5)guanosine  (cytosol)
   Genes: WP_015918996.1 or WP_015919213.1 or WP_015919379.1 or WP_015919580.1 or WP_015919862.1 or WP_038067683.1

21. Deoxyribokinase (DRBK), EC 2.7.1.15
   ATP + Deoxyribose -> 2-Deoxy-D-ribose 5-phosphate + ADP + H+  (cytosol)
   Genes: WP_004080602.1

22. Deoxyribose-phosphate aldolase (DRPA), EC 4.1.2.4
   2-Deoxy-D-ribose 5-phosphate -> Acetaldehyde + Glyceraldehyde 3-phosphate  (cytosol)
   Genes: WP_041437694.1

23. Aldehyde dehydrogenase (acetaldehyde, NAD) (ALDD2x), EC 1.2.1.5
   Acetaldehyde + H2O + NAD+ -> Acetate + 2 H+ + NADH  (cytosol)
   Genes: WP_015920012.1

24. Phosphopentomutase 2 (deoxyribose) (PPM2), EC 5.4.2.7
   2-Deoxy-D-ribose 1-phosphate <-> 2-Deoxy-D-ribose 5-phosphate  (cytosol)
   Genes: WP_038066721.1

25. L-fucose isomerase (FCI), EC 5.3.1.3
   L-Fucose <-> L-fuculose  (cytosol)
   Genes: WP_015918876.1

26. L-fuculokinase (FCLK), EC 2.7.1.51
   ATP + L-fuculose -> ADP + L-Fuculose 1-phosphate + H+  (cytosol)

27. L-fuculose 1-phosphate aldolase (FCLPA), EC 4.1.2.17
   L-Fuculose 1-phosphate <-> Dihydroxyacetone phosphate + L-Lactaldehyde  (cytosol)

28. Alkaline phosphatase (ALKP), EC 3.1.3.2
   Dihydroxyacetone phosphate + H2O -> Dihydroxyacetone + Phosphate  (cytosol)
   Genes: WP_038066740.1

29. Rhamnulose-1-phosphate aldolase (RMPA), EC 4.1.2.19
   L-Rhamnulose 1-phosphate <-> Dihydroxyacetone phosphate + L-Lactaldehyde  (cytosol)
   Genes: WP_015919962.1

30. Lactaldehyde dehydrogenase (LCADi), EC 1.2.1.22
   H2O + L-Lactaldehyde + NAD+ -> 2 H+ + L-Lactate + NADH  (cytosol)

31. Fructose-1-phosphate kinase (FRUK), EC 2.7.1.56
   ATP + D-Fructose 1-phosphate -> ADP + D-Fructose 1,6-bisphosphate + H+  (cytosol)
   Genes: WP_015920162.1

32. L-galactonate oxidoreductase (GALCTLO), EC 1.1.1.
   L-Galactonate + NAD+ -> H+ + NADH + D-Tagaturonate  (cytosol)

33. Glucuronate isomerase (D-galacturonate) (GUI2), EC 5.3.1.12
   D-Galacturonate <-> D-Tagaturonate  (cytosol)
   Genes: WP_015919125.1

34. A-galactosidase (melibiose) (GALS3), EC 3.2.1.22
   H2O + Melibiose -> D-Galactose + D-Glucose  (cytosol)
   Genes: WP_015918850.1 or WP_038067799.1

35. Galactokinase (GALKr), EC 2.7.1.6
   ATP + D-Galactose <-> ADP + Alpha-D-Galactose 1-phosphate + H+  (cytosol)
   Genes: WP_015919855.1

36. Glucuronate isomerase (D-glucuronate) (GUI1), EC 5.3.1.12
   D-Glucuronate <-> D-Fructuronate  (cytosol)
   Genes: WP_015919125.1

37. Mannonate oxidoreductase (MANAO), EC 1.1.1.57
   D-Mannonate + NAD+ <-> D-Fructuronate + H+ + NADH  (cytosol)
   Genes: WP_015919120.1

38. Hexokinase (D-mannose:ATP) (HEX4), EC 2.7.1.7
   ATP + D-Mannose -> ADP + H+ + D-Mannose 6-phosphate  (cytosol)
   Genes: WP_015918763.1

39. Phosphomannomutase (PMANM), EC 5.4.2.8
   D-Mannose 1-phosphate <-> D-Mannose 6-phosphate  (cytosol)
   Genes: WP_015920221.1

40. Hydroxypyruvate isomerase (HPYRI), EC 5.3.1.22
   Hydroxypyruvate <-> 2-Hydroxy-3-oxopropanoate  (cytosol)
   Genes: WP_038066429.1

41. Tartronate semialdehyde reductase (TRSARr), EC 1.1.1.60
   2-Hydroxy-3-oxopropanoate + H+ + NADH <-> (R)-Glycerate + NAD+  (cytosol)

42. Hydroxypyruvate reductase (NADH) (HPYRRx), EC 1.1.1.81
   H+ + Hydroxypyruvate + NADH -> (R)-Glycerate + NAD+  (cytosol)
   Genes: WP_015919681.1

43. L-idonate 5-dehydrogenase (IDOND), EC 1.1.1.366
   5-Dehydro-D-gluconate + H+ + NADH <-> L-Idonate + NAD+  (cytosol)

44. Ketoinositol reductase (INOSR)
   Myo-Inositol + NADP+ <-> H+ + NADPH + 2-Inosose  (cytosol)
   Genes: WP_008191990.1

45. B-galactosidase (LACZ), EC 3.2.1.23
   H2O + Lactose -> D-Galactose + D-Glucose  (cytosol)
   Genes: WP_015918872.1 or WP_015919849.1

46. Maltodextrin glucosidase (maltoheptaose) (MLTG5), EC 3.2.1.20
   H2O + Maltoheptaose -> D-Glucose + Maltohexaose  (cytosol)
   Genes: WP_015918850.1

47. Maltodextrin glucosidase (maltohexaose) (MLTG4), EC 3.2.1.20
   H2O + Maltohexaose -> D-Glucose + Maltopentaose  (cytosol)
   Genes: WP_015918850.1

48. Maltodextrin glucosidase (maltopentaose) (MLTG3), EC 3.2.1.74
   H2O + Maltopentaose -> D-Glucose + Maltotetraose  (cytosol)
   Genes: WP_015918850.1

49. Maltodextrin glucosidase (maltotetraose) (MLTG2)
   H2O + Maltotetraose -> D-Glucose + Maltotriose  (cytosol)
   Genes: WP_015918850.1 or WP_038067101.1

50. Maltodextrin glucosidase (maltotriose) (MLTG1), EC 3.2.1.20
   H2O + Maltotriose -> D-Glucose + Maltose  (cytosol)
   Genes: WP_015918850.1 or WP_038067101.1

51. Maltose trehalose isomerase (MTI), EC 5.4.99.16
   Trehalose <-> Maltose  (cytosol)

52. D-mannonate hydrolyase (MNNH), EC 4.2.1.8
   D-Mannonate -> 2-Dehydro-3-deoxy-D-gluconate + H2O  (cytosol)
   Genes: WP_015919119.1

53. 2-dehydro-3-deoxygluconokinase (DDGLK), EC 2.7.1.45
   2-Dehydro-3-deoxy-D-gluconate + ATP -> 2-Dehydro-3-deoxy-D-gluconate 6-phosphate + ADP + H+  (cytosol)
   Genes: WP_015920196.1 or WP_038066847.1

54. Phosphoglycolate phosphatase (PGLYCP), EC 3.1.3.18
   2-Phosphoglycolate + H2O -> Glycolate + Phosphate  (cytosol)
   Genes: WP_038067763.1

55. Phosphopentomutase (PPM), EC 5.4.2, 5.4.2.2, 5.4.2.7
   Alpha-D-Ribose 1-phosphate <-> Alpha-D-Ribose 5-phosphate  (cytosol)
   Genes: WP_038066721.1

56. L-rhamnose isomerase (RMI), EC 5.3.1.14
   L-Rhamnose <-> L-Rhamnulose  (cytosol)
   Genes: WP_038067965.1

57. Rhamnulokinase (RMK), EC 2.7.1.5
   ATP + L-Rhamnulose -> ADP + H+ + L-Rhamnulose 1-phosphate  (cytosol)
   Genes: WP_015919961.1

58. Sucrose hydrolyzing enzyme (SUCR), EC 3.2.1.48
   H2O + Sucrose -> D-Fructose + D-Glucose  (cytosol)
   Genes: WP_015919571.1 or WP_015920242.1 or WP_041437772.1

59. UDPglucose 4-epimerase (UDPG4E), EC 5.1.3.2
   UDPglucose <-> UDPgalactose  (cytosol)
   Genes: WP_012645048.1 or WP_015919622.1

60. Uridine hydrolase (URIH), EC 3.2.2.3
   H2O + Uridine -> D-Ribose + Uracil  (cytosol)

61. Ribokinase (RBK), EC 2.7.1.15
   ATP + D-Ribose -> ADP + H+ + Alpha-D-Ribose 5-phosphate  (cytosol)
   Genes: WP_004080602.1

62. 3-methyl-2-oxobutanoate dehydrogenase (ferredoxin) (VOR2b)
   3-Methyl-2-oxobutanoate + CoA + Ferredoxin (oxidized form 4:2) <-> CO2 + H+ + Isobutyryl-CoA + Ferredoxin (reduced form 4:2)  (cytosol)

63. Xylose isomerase (XYLI1), EC 5.3.1.5
   D-Xylose <-> D-Xylulose  (cytosol)
   Genes: WP_015919215.1

64. Xylulokinase (XYLK), EC 2.7.1.17
   ATP + D-Xylulose -> ADP + H+ + D-Xylulose 5-phosphate  (cytosol)
   Genes: WP_015918879.1 or WP_038066794.1

Genes: WP_015918743.1, WP_038068068.1, WP_015919075.1, WP_038067931.1, WP_015920012.1, WP_038066740.1, WP_015919400.1, WP_015918904.1, WP_015919766.1, WP_015918996.1, WP_015919213.1, WP_015919379.1, WP_015919580.1, WP_015919862.1, WP_038067683.1, WP_015920196.1, WP_038066847.1, WP_004080602.1, WP_041437694.1, WP_015918876.1, WP_015920162.1, WP_015920178.1, WP_015919855.1, WP_015918850.1, WP_038067799.1, WP_038066421.1, WP_004080610.1, WP_015919556.1, WP_015918741.1, WP_015919125.1, WP_015918763.1, WP_015918882.1, WP_038066429.1, WP_015919681.1, WP_008191990.1, WP_015918872.1, WP_015919849.1, WP_015920260.1, WP_015919120.1, WP_038067101.1, WP_015919119.1, WP_038067763.1, WP_015919380.1, WP_015920221.1, WP_038066721.1, WP_038066592.1, WP_038066595.1, WP_038067965.1, WP_015919961.1, WP_015919962.1, WP_015919571.1, WP_015920242.1, WP_041437772.1, WP_012645048.1, WP_015919622.1, WP_015919215.1, WP_015918879.1, WP_038066794.1